Dimethylallyl diphosphate biosynthesis in Allosaccharopolyspora coralli

Class: Isoprenoid biosynthesis. Proteins placed by automatic annotation (unreviewed entries).

Sub-pathway: dimethylallyl diphosphate from (2E)-4-hydroxy-3-methylbutenyl diphosphate
Step 1 of 1: 4-hydroxy-3-methylbut-2-enyl diphosphate reductase (EC 1.17.7.4). Genes: ispH (GIY23_03940, A0A5Q3Q2J5)
  dimethylallyl diphosphate + 2 oxidized [2Fe-2S]-[ferredoxin] + H2O = (2E)-4-hydroxy-3-methylbut-2-enyl diphosphate + 2 reduced [2Fe-2S]-[ferredoxin] + 2 H(+) [RHEA:24825]
  isopentenyl diphosphate + 2 oxidized [2Fe-2S]-[ferredoxin] + H2O = (2E)-4-hydroxy-3-methylbut-2-enyl diphosphate + 2 reduced [2Fe-2S]-[ferredoxin] + 2 H(+) [RHEA:24488]
